External stimuli response > damage
Petunia axillaris, MapMan bin assignment (PLAZA 5.0)

Identifier: 26.8
Parent bin: External stimuli response
Child terms with annotated genes: External stimuli response > damage > elicitor peptide precursor (proPEP) (3)

External stimuli response > damage > elicitor peptide precursor (proPEP) (3):
Peaxi162Scf00267g00123, Peaxi162Scf00323g00037, Peaxi162Scf00267g01221
